A KEGG organism pathway
Organism: Lachnoclostridium phytofermentans (Prokaryotes > Bacteria > Clostridia > Lachnoclostridium)
Genes are placed on KEGG's reference pathway by orthology. The organism may not use every step.

Reaction sequence 1
1. D-Galactose <=> alpha-D-Galactose (R10619, EC 5.1.3.3). Catalysed by aldose 1-epimerase: Cphy_0556, Cphy_2660.
2. alpha-D-Galactose => alpha-D-Galactose 1-phosphate. ATP + alpha-D-Galactose <=> ADP + alpha-D-Galactose 1-phosphate (R01092, EC 2.7.1.6). Catalysed by galactokinase: Cphy_2237.
3. alpha-D-Galactose 1-phosphate + UDP-glucose <=> UDP-alpha-D-galactose + D-Glucose 1-phosphate. UDP-glucose + alpha-D-Galactose 1-phosphate <=> D-Glucose 1-phosphate + UDP-alpha-D-galactose (R00955, EC 2.7.7.12). Catalysed by UDPglucose--hexose-1-phosphate uridylyltransferase: Cphy_1167.
4. UDP-alpha-D-galactose <=> UDP-glucose. UDP-glucose <=> UDP-alpha-D-galactose (R00291, EC 5.1.3.2). Catalysed by UDP-glucose 4-epimerase: Cphy_0571, Cphy_1166.

Further reactions
* UDP-alpha-D-galactose <=> UDP-alpha-D-galactofuranose (R00505, EC 5.4.99.9). Catalysed by UDP-galactopyranose mutase: Cphy_2888.
* D-Tagatose 6-phosphate <=> D-Tagatose 1,6-bisphosphate. D-Tagatose 6-phosphate + ATP <=> D-Tagatose 1,6-bisphosphate + ADP (R03236, EC 2.7.1.11). Catalysed by 6-phosphofructokinase 1: Cphy_0336; ATP-dependent phosphofructokinase / diphosphate-dependent phosphofructokinase: Cphy_3345.
* D-Tagatose 6-phosphate <=> D-Tagatose 1,6-bisphosphate. CTP + D-Tagatose 6-phosphate <=> CDP + D-Tagatose 1,6-bisphosphate (R03237, EC 2.7.1.11). Catalysed by 6-phosphofructokinase 1: Cphy_0336.
* D-Tagatose 6-phosphate <=> D-Tagatose 1,6-bisphosphate. UTP + D-Tagatose 6-phosphate <=> UDP + D-Tagatose 1,6-bisphosphate (R03238, EC 2.7.1.11). Catalysed by 6-phosphofructokinase 1: Cphy_0336.
* D-Tagatose 6-phosphate <=> D-Tagatose 1,6-bisphosphate. ITP + D-Tagatose 6-phosphate <=> IDP + D-Tagatose 1,6-bisphosphate (R03239, EC 2.7.1.11). Catalysed by 6-phosphofructokinase 1: Cphy_0336.
* D-Galactose <=> D-Tagatose (R13545, EC 5.3.1.4). Catalysed by L-arabinose isomerase: Cphy_0584.
* Lactose => alpha-D-Glucose + D-Galactose. Lactose + H2O <=> alpha-D-Glucose + D-Galactose (R01678, EC 3.2.1.23). Catalysed by beta-galactosidase: Cphy_2025, Cphy_2026, Cphy_3160.
* alpha-D-Glucose <=> alpha-D-Glucose 6-phosphate. ATP + alpha-D-Glucose <=> ADP + alpha-D-Glucose 6-phosphate (R01786, EC 2.7.1.2). Catalysed by glucokinase: Cphy_0329.
* Galactan => D-Galactose. Galactan + H2O <=> D-Galactose + Galactan (R01105, EC 3.2.1.23). Catalysed by beta-galactosidase: Cphy_2025, Cphy_2026, Cphy_3160.
* alpha-D-Galactosyl-(1->3)-1D-myo-inositol <=> D-Galactose + myo-Inositol. alpha-D-Galactosyl-(1->3)-1D-myo-inositol + H2O <=> myo-Inositol + D-Galactose (R01194, EC 3.2.1.22). Catalysed by alpha-galactosidase: Cphy_0769; alpha-galactosidase: Cphy_1936, Cphy_3056.
* Raffinose => Sucrose. Raffinose + H2O <=> D-Galactose + Sucrose (R01103, EC 3.2.1.22). Catalysed by alpha-galactosidase: Cphy_0769; alpha-galactosidase: Cphy_1936, Cphy_3056.
* Sucrose => D-Glucose + D-Fructose. Sucrose + H2O <=> D-Fructose + D-Glucose (R00801, EC 3.2.1.10, 3.2.1.20). Catalysed by oligo-1,6-glucosidase: Cphy_1934; alpha-glucosidase: Cphy_2341, Cphy_3785.
* Melibiose => D-Galactose + D-Glucose. Melibiose + H2O <=> D-Galactose + D-Glucose (R01101, EC 3.2.1.22). Catalysed by alpha-galactosidase: Cphy_0769; alpha-galactosidase: Cphy_1936, Cphy_3056.
* Stachyose => D-Galactose + Raffinose. Stachyose + H2O <=> Raffinose + D-Galactose (R03634, EC 3.2.1.22). Catalysed by alpha-galactosidase: Cphy_0769; alpha-galactosidase: Cphy_1936, Cphy_3056.
* D-Gal alpha 1->6D-Gal alpha 1->6D-Glucose => Melibiose + D-Galactose. D-Gal alpha 1->6D-Gal alpha 1->6D-Glucose + H2O <=> D-Galactose + Melibiose (R05549, EC 3.2.1.22). Catalysed by alpha-galactosidase: Cphy_0769; alpha-galactosidase: Cphy_1936, Cphy_3056.
* D-Glucose 1-phosphate <=> alpha-D-Glucose 6-phosphate (R00959, EC 5.4.2.2). Catalysed by phosphoglucomutase: Cphy_2261.
* 3-beta-D-Galactosyl-sn-glycerol <=> Glycerol + D-Galactose. 3-beta-D-Galactosyl-sn-glycerol + H2O <=> D-Galactose + Glycerol (R01104, EC 3.2.1.22). Catalysed by alpha-galactosidase: Cphy_0769; alpha-galactosidase: Cphy_1936, Cphy_3056.
* Epimelibiose <=> D-Mannose + D-Galactose. Epimelibiose + H2O <=> D-Mannose + D-Galactose (R01329, EC 3.2.1.22). Catalysed by alpha-galactosidase: Cphy_0769; alpha-galactosidase: Cphy_1936, Cphy_3056.
* Melibiitol <=> D-Sorbitol + D-Galactose. Melibiitol + H2O <=> D-Sorbitol + D-Galactose (R02926, EC 3.2.1.22). Catalysed by alpha-galactosidase: Cphy_0769; alpha-galactosidase: Cphy_1936, Cphy_3056.

The pathway described above: Galactose metabolism - Lachnoclostridium phytofermentans
KEGG pathway cpy00052
Class: Metabolism > Carbohydrate metabolism

Modules complete in this genome
* Galactose degradation, Leloir pathway, galactose => alpha-D-glucose-1P (M00632)
* UDP-Gal biosynthesis, Gal => UDP-Gal (M00554)
* UDP-Galf biosynthesis, UDP-Glc => UDP-Galf (M01004)
